One subsystem of EMBL GEMs Amycolatopsis taiwanensis DSM 45107, a genome-scale metabolic model of Amycolatopsis taiwanensis DSM 45107: 20 reactions and 19 genes.
The model file names no subsystems; reactions are grouped by the subsystem or pathway that their identifiers have in BiGG, VMH, KEGG or MetaCyc, so a group may be only a fragment of its pathway.

reaction | equation | compartment | EC | gene rule | PMID
Homoserine O trans acetylase | Acetyl-CoA + L-Homoserine <-> CoA + O Acetyl L homoserine | cytosol | 2.3.1.31 | WP_027943497.1 or WP_027946251.1 or WP_027946340.1 | -
O acetylhomoserine  thiol  lyase | Hydrogen sulfide + O Acetyl L homoserine -> Acetate + H+ + L-Homocysteine | cytosol | 2.5.1.49 | WP_027946340.1 or WP_043840925.1 | -
Adenosylhomocysteinase | S-Adenosyl-L-homocysteine + H2O <-> Adenosine + L-Homocysteine | cytosol | 3.3.1.1 | WP_027942960.1 | -
Cystathionine beta synthase | L-Homocysteine + L-Serine -> L-Cystathionine + H2O | cytosol | 4.2.1.22 | WP_027943032.1 | -
Cystathionine g lyase | L-Cystathionine + H2O -> 2-Oxobutanoate + L-Cysteine + Ammonium | cytosol | 4.4.1.1 | WP_043840925.1 | -
Metb1 | L-Cysteine + O Acetyl L homoserine -> Acetate + L-Cystathionine + H+ | cytosol | 2.5.1.48 | WP_043840925.1 | -
Cystathionine b-lyase | L-Cystathionine + H2O -> L-Homocysteine + Ammonium + Pyruvate | cytosol | 4.4.1.8 | WP_027942027.1 or WP_027943496.1 or WP_043840925.1 | -
Homocysteine S-methyltransferase | S-Adenosyl-L-methionine + L-Homocysteine -> S-Adenosyl-L-homocysteine + H+ + L-Methionine | cytosol | 2.1.1.10 | WP_027941135.1 or WP_043843094.1 | -
S-adenosylhomocysteine nucleosidase | S-Adenosyl-L-homocysteine + H2O -> Adenine + S-Ribosyl-L-homocysteine | cytosol | 3.2.2.9 | WP_027945254.1 | -
Cytosine 5 methyltransferase | S-Adenosyl-L-methionine + Cytosine <-> S-Adenosyl-L-homocysteine + H+ + 5-Methylcytosine | cytosol | 2.1.1.37 | - | -
Methionine adenosyltransferase | ATP + H2O + L-Methionine -> S-Adenosyl-L-methionine + Phosphate + Diphosphate | cytosol | 2.5.1.6 | WP_027940726.1 | -
Methionine oxidation (spontaneous) | Hydrogen peroxide + L-Methionine -> H2O + L-Methionine Sulfoxide | cytosol | - | none (spontaneous) | -
L-methionine-S-oxide reductase | L-Methionine Sulfoxide + Reduced thioredoxin -> H2O + L-Methionine + Oxidized thioredoxin | cytosol | 1.8.4.14 | (WP_027941205.1 and WP_027942386.1) or (WP_027941621.1 and WP_027942386.1) or (WP_027942386.1 and WP_027945146.1) | -
Methionine oxidation 2 (spontaneous) | Hydrogen peroxide + L-Methionine -> H2O + L-methionine-R-sulfoxide | cytosol | - | none (spontaneous) | -
L-methionine-R-sulfoxide reductase | L-methionine-R-sulfoxide + Reduced thioredoxin -> H2O + L-Methionine + Oxidized thioredoxin | cytosol | 1.8.4.14 | WP_027947013.1 | -
Methionine synthase | 5-Methyltetrahydrofolate + L-Homocysteine -> H+ + L-Methionine + 5,6,7,8-Tetrahydrofolate | cytosol | 2.1.1.13 | WP_027941759.1 or WP_027942755.1 | -
O-succinylhomoserine lyase (L-cysteine) | L-Cysteine + O-Succinyl-L-homoserine -> L-Cystathionine + H+ + Succinate | cytosol | 2.5.1.48 | WP_027946340.1 or WP_043840925.1 | -
Homoserine O-succinyltransferase | L-Homoserine + Succinyl-CoA -> CoA + O-Succinyl-L-homoserine | cytosol | 2.3.1.46 | - | -
O-succinylhomoserine lyase (H2S) | Hydrogen sulfide + O-Succinyl-L-homoserine -> H+ + L-Homocysteine + Succinate | cytosol | 2.5.1.48 | WP_027946340.1 or WP_043840925.1 | -
O succinylhomoserine lyase  elimination   reversible | H2O + O-Succinyl-L-homoserine -> 2-Oxobutanoate + H+ + Ammonium + Succinate | cytosol | 4.2.99.9 | WP_043840925.1 | -

Genes: WP_027942960.1, WP_027945254.1, WP_027946340.1, WP_043840925.1, WP_027942027.1, WP_027943496.1, WP_027943032.1, WP_027941135.1, WP_043843094.1, WP_027943497.1, WP_027946251.1, WP_027940726.1, WP_027941759.1, WP_027942755.1, WP_027941205.1, WP_027942386.1, WP_027941621.1, WP_027945146.1, WP_027947013.1

Subsystem: Methionine Metabolism